A KEGG organism pathway
Organism: Paenibacillus sophorae (Prokaryotes > Bacteria > Bacilli > Paenibacillus)
Projected from a reference pathway through KEGG orthologs, so not all of it need apply to this organism.

Reaction sequence 1
1) L-Aspartate => 4-Phospho-L-aspartate. ATP + L-Aspartate <=> ADP + 4-Phospho-L-aspartate (R00480, EC 2.7.2.4). Catalysed by aspartate kinase: dapG (KP014_19550), KP014_23115.
2) 4-Phospho-L-aspartate => L-Aspartate 4-semialdehyde. L-Aspartate 4-semialdehyde + Orthophosphate + NADP+ <=> 4-Phospho-L-aspartate + NADPH + H+ (R02291, EC 1.2.1.11). Catalysed by aspartate-semialdehyde dehydrogenase: asd (KP014_22670).
3) L-Aspartate 4-semialdehyde => (2S,4S)-4-Hydroxy-2,3,4,5-tetrahydrodipicolinate. L-Aspartate 4-semialdehyde + Pyruvate <=> (2S,4S)-4-Hydroxy-2,3,4,5-tetrahydrodipicolinate + H2O (R10147, EC 4.3.3.7). Catalysed by 4-hydroxy-tetrahydrodipicolinate synthase: dapA (KP014_19545), dapA (KP014_22680), KP014_27620.
4) (2S,4S)-4-Hydroxy-2,3,4,5-tetrahydrodipicolinate => 2,3,4,5-Tetrahydrodipicolinate. 2,3,4,5-Tetrahydrodipicolinate + NAD+ + H2O <=> (2S,4S)-4-Hydroxy-2,3,4,5-tetrahydrodipicolinate + NADH + H+ (R04198, EC 1.17.1.8). Catalysed by 4-hydroxy-tetrahydrodipicolinate reductase: dapB (KP014_22170). Alternatively: 2,3,4,5-Tetrahydrodipicolinate + NADP+ + H2O <=> (2S,4S)-4-Hydroxy-2,3,4,5-tetrahydrodipicolinate + NADPH + H+ (R04199, EC 1.17.1.8). Catalysed by 4-hydroxy-tetrahydrodipicolinate reductase: dapB.
5) 2,3,4,5-Tetrahydrodipicolinate <=> LL-2,6-Diaminoheptanedioate. LL-2,6-Diaminoheptanedioate + 2-Oxoglutarate <=> 2,3,4,5-Tetrahydrodipicolinate + L-Glutamate + H2O (R07613, EC 2.6.1.83). Catalysed by LL-diaminopimelate aminotransferase: KP014_23860, KP014_11305.
6) LL-2,6-Diaminoheptanedioate <=> meso-2,6-Diaminoheptanedioate (R02735, EC 5.1.1.7). Catalysed by diaminopimelate epimerase: dapF (KP014_15905).
7) meso-2,6-Diaminoheptanedioate => L-Lysine. meso-2,6-Diaminoheptanedioate <=> L-Lysine + CO2 (R00451, EC 4.1.1.20). Catalysed by diaminopimelate decarboxylase: lysA (KP014_22615), lysA (KP014_14035).

Reaction sequence 2 (genes listed for only part of it)
1) L-Aspartate => 4-Phospho-L-aspartate. Reaction R00480 (dapG, KP014_23115), as in step 1 of reaction sequence 1.
2) 4-Phospho-L-aspartate => L-Aspartate 4-semialdehyde. Reaction R02291 (asd), as in step 2 of reaction sequence 1.
3) L-Aspartate 4-semialdehyde => (2S,4S)-4-Hydroxy-2,3,4,5-tetrahydrodipicolinate. Reaction R10147 (dapA, KP014_27620), as in step 3 of reaction sequence 1.
4) (2S,4S)-4-Hydroxy-2,3,4,5-tetrahydrodipicolinate => 2,3,4,5-Tetrahydrodipicolinate. Reaction R04198 (dapB), as in step 4 of reaction sequence 1. Alternatively: Reaction R04199 (dapB), as in step 4 of reaction sequence 1.
5) 2,3,4,5-Tetrahydrodipicolinate => N-Succinyl-2-L-amino-6-oxoheptanedioate. Reaction R04365. No gene is listed for this step.
6) N-Succinyl-2-L-amino-6-oxoheptanedioate <=> N-Succinyl-LL-2,6-diaminoheptanedioate. N-Succinyl-LL-2,6-diaminoheptanedioate + 2-Oxoglutarate <=> N-Succinyl-2-L-amino-6-oxoheptanedioate + L-Glutamate (R04475, EC 2.6.1.17). Catalysed by acetylornithine/N-succinyldiaminopimelate aminotransferase: KP014_00780.
7) N-Succinyl-LL-2,6-diaminoheptanedioate => LL-2,6-Diaminoheptanedioate. N-Succinyl-LL-2,6-diaminoheptanedioate + H2O <=> Succinate + LL-2,6-Diaminoheptanedioate (R02734, EC 3.5.1.18). Catalysed by succinyl-diaminopimelate desuccinylase: KP014_04585.
8) LL-2,6-Diaminoheptanedioate <=> meso-2,6-Diaminoheptanedioate. Reaction R02735 (dapF), as in step 6 of reaction sequence 1.
9) meso-2,6-Diaminoheptanedioate => L-Lysine. Reaction R00451 (lysA), as in step 7 of reaction sequence 1.

Further reactions
  2-Oxoadipate <=> L-2-Aminoadipate. L-2-Aminoadipate + 2-Oxoglutarate <=> 2-Oxoadipate + L-Glutamate (R01939, EC 2.6.1.39). Catalysed by 2-aminoadipate transaminase: KP014_24180, KP014_11705, KP014_11985.
  meso-2,6-Diaminoheptanedioate => UDP-N-acetylmuramoyl-L-alanyl-gamma-D-glutamyl-meso-2,6-diaminopimelate. ATP + UDP-N-acetylmuramoyl-L-alanyl-D-glutamate + meso-2,6-Diaminoheptanedioate <=> ADP + Orthophosphate + UDP-N-acetylmuramoyl-L-alanyl-gamma-D-glutamyl-meso-2,6-diaminopimelate (R02788, EC 6.3.2.13). Catalysed by UDP-N-acetylmuramoyl-L-alanyl-D-glutamate--2,6-diaminopimelate ligase: KP014_24005.
  UDP-N-acetylmuramoyl-L-alanyl-gamma-D-glutamyl-meso-2,6-diaminopimelate => UDP-N-acetylmuramoyl-L-alanyl-D-glutamyl-6-carboxy-L-lysyl-D-alanyl-D-alanine. ATP + UDP-N-acetylmuramoyl-L-alanyl-gamma-D-glutamyl-meso-2,6-diaminopimelate + D-Alanyl-D-alanine <=> ADP + Orthophosphate + UDP-N-acetylmuramoyl-L-alanyl-D-glutamyl-6-carboxy-L-lysyl-D-alanyl-D-alanine (R04617, EC 6.3.2.10). Catalysed by UDP-N-acetylmuramoyl-tripeptide--D-alanyl-D-alanine ligase: KP014_24000.
  L-Homoserine <=> L-Aspartate 4-semialdehyde. L-Homoserine + NAD+ <=> L-Aspartate 4-semialdehyde + NADH + H+ (R01773, EC 1.1.1.3). Catalysed by homoserine dehydrogenase: KP014_24800.
  L-Homoserine <=> L-Aspartate 4-semialdehyde. L-Homoserine + NADP+ <=> L-Aspartate 4-semialdehyde + NADPH + H+ (R01775, EC 1.1.1.3). Catalysed by homoserine dehydrogenase: KP014_24800.

Name of this pathway: Lysine biosynthesis - Paenibacillus sophorae
KEGG pathway psop00300
Class: Metabolism > Amino acid metabolism

Modules complete in this genome
  Lysine biosynthesis, DAP aminotransferase pathway, aspartate => lysine (M00527)
